EMBL GEMs Clostridium grantii DSM 8605: Energy Metabolism
Organism: Clostridium grantii DSM 8605
6 reactions and 13 genes.
The model file names no subsystems; reactions are grouped by the subsystem or pathway that their identifiers have in BiGG, VMH, KEGG or MetaCyc, so a group may be only a fragment of its pathway.

reaction | equation | compartment | EC | gene rule | PMID
FERIRDe: Quinon:iron(III) oxidoreductase | 2 Fe3+ [extracellular space] + Ubiquinol [cytosol] -> 2 Fe2+ [extracellular space] + 2 H+ [extracellular space] + Ubiquinone [cytosol] | several | - | - | -
NADHDH: NADH dehydrogenase | 3 H+ [cytosol] + NADH [cytosol] + Ubiquinone [cytosol] -> NAD+ [cytosol] + 2 H+ [extracellular space] + Ubiquinol [cytosol] | several | - | WP_073336874.1 or WP_073337439.1 or WP_073340177.1 or WP_084133654.1 | -
HYDFDN: Ferredoxin NADH linked hydrogenase | 3 H+ + NADH + Ferredoxin (reduced form 4:2) -> 2 H2 + NAD+ + Ferredoxin (oxidized form 4:2) | cytosol | - | (WP_073337437.1 and WP_073337438.1 and WP_073337439.1) or (WP_073338088.1 and WP_073338089.1 and WP_073338179.1) | -
HYDFDN2r: Ferredoxin NADPH linked hydrogenase | 2 H2 + NADP+ + Ferredoxin (oxidized form 4:2) <-> 3 H+ + NADPH + Ferredoxin (reduced form 4:2) | cytosol | - | WP_073338088.1 and WP_073338089.1 and WP_073338179.1 | -
RDXR: Rubredoxin oxidoreductase | NADH + 2 Rubredoxin oxidized -> H+ + NAD+ + 2 Rubredoxin reduced | cytosol | - | (WP_073336726.1 and WP_073338151.1) or (WP_073336726.1 and WP_073340660.1) | -
ROO: Rubredoxin oxygen reductase | 4 H+ + O2 + 4 Rubredoxin reduced -> 2 H2O + 4 Rubredoxin oxidized | cytosol | - | (WP_073338151.1 and WP_073338174.1) or (WP_073338174.1 and WP_073340660.1) | -

Genes: WP_073337437.1, WP_073337438.1, WP_073337439.1, WP_073338088.1, WP_073338089.1, WP_073338179.1, WP_073336874.1, WP_073340177.1, WP_084133654.1, WP_073336726.1, WP_073338151.1, WP_073340660.1, WP_073338174.1